DNA replication in Idiomarina ramblicola

Class: Genetic information processing. Proteins placed by automatic annotation (unreviewed entries).

Member: ribonucleoside-diphosphate reductase (EC 1.17.4.1). Genes: CWI78_01070 (A0A432Z587)
  a 2'-deoxyribonucleoside 5'-diphosphate + [thioredoxin]-disulfide + H2O = a ribonucleoside 5'-diphosphate + [thioredoxin]-dithiol [RHEA:23252]
Other members. Genes: CWI78_01075 (A0A432Z5E7)
